Ribosome - Methanosarcina siciliae C2J
KEGG pathway msj03010
Organism: Methanosarcina siciliae C2J (Prokaryotes > Archaea > Methanobacteriota > Methanosarcina)
Genes are placed on KEGG's reference pathway by orthology. The organism may not use every step.
Class: Genetic Information Processing > Translation

Genes
MSSAC_4402: small subunit ribosomal RNA [K01977]
MSSAC_4420: small subunit ribosomal RNA [K01977]
MSSAC_4429: small subunit ribosomal RNA [K01977]
MSSAC_4403: large subunit ribosomal RNA [K01980]
MSSAC_4421: large subunit ribosomal RNA [K01980]
MSSAC_4431: large subunit ribosomal RNA [K01980]
MSSAC_4404: 5S ribosomal RNA [K01985]
MSSAC_4422: 5S ribosomal RNA [K01985]
MSSAC_4432: 5S ribosomal RNA [K01985]
MSSAC_2359: SSU ribosomal protein S3Ae [K02984]
MSSAC_3411: SSU ribosomal protein S4e [K02987]
MSSAC_2084: SSU ribosomal protein S6e [K02991]
MSSAC_0852: SSU ribosomal protein S8e [K02995]
MSSAC_4214: SSU ribosomal protein S17e [K02962]
MSSAC_3946: SSU ribosomal protein S19e [K02966]
MSSAC_3525: SSU ribosomal protein S24e [K02974]
MSSAC_0581: SSU ribosomal protein S27e [K02978]
MSSAC_3526: SSU ribosomal protein S27Ae [K02977]
MSSAC_2088: SSU ribosomal protein S28e [K02979]
MSSAC_0529: SSU ribosomal protein SAe (S2p) [K02967]
MSSAC_3417: SSU ribosomal protein S3e (S3p) [K02982]
MSSAC_3104: SSU ribosomal protein S9e (S4p) [K02986]
MSSAC_3403: SSU ribosomal protein S2e (S5p) [K02988]
MSSAC_1084: SSU ribosomal protein S5e (S7p) [K02992]
MSSAC_3408: SSU ribosomal protein S15Ae (S8p) [K02994]
MSSAC_0527: SSU ribosomal protein S16e (S9p) [K02996]
MSSAC_1087: SSU ribosomal protein S20e (S10p) [K02946]
MSSAC_3105: SSU ribosomal protein S14e (S11p) [K02948]
MSSAC_1083: SSU ribosomal protein S23e (S12p) [K02950]
MSSAC_3103: SSU ribosomal protein S18e (S13p) [K02952]
MSSAC_3409: SSU ribosomal protein S29e (S14p) [K02954]
MSSAC_0871: SSU ribosomal protein S13e (S15p) [K02956]
MSSAC_3414: SSU ribosomal protein S11e (S17p) [K02961]
MSSAC_3419: SSU ribosomal protein S15e (S19p) [K02965]
MSSAC_3422: LSU ribosomal protein L1e (L4p) [K02930]
MSSAC_2089: LSU ribosomal protein L7Ae [K02936]
MSSAC_0163: LSU ribosomal protein L10e (L16p) [K02866]
MSSAC_1774: LSU ribosomal protein L15e [K02877]
MSSAC_0525: LSU ribosomal protein L18e [K02883]
MSSAC_3951: LSU ribosomal protein L18Ae [K02944]
MSSAC_3405: LSU ribosomal protein L19e [K02885]
MSSAC_1498: LSU ribosomal protein L21e [K02889]
MSSAC_2087: LSU ribosomal protein L24e [K02896]
MSSAC_1081: LSU ribosomal protein L30e [K02908]
MSSAC_3949: LSU ribosomal protein L31e [K02910]
MSSAC_3406: LSU ribosomal protein L32e [K02912]
MSSAC_3242: LSU ribosomal protein L37e [K02922]
MSSAC_3016: LSU ribosomal protein L37Ae [K02921]
MSSAC_3706: LSU ribosomal protein L40e [K02927]
MSSAC_0582: LSU ribosomal protein L44e [K02929]
MSSAC_3810: LSU ribosomal protein L10Ae (L1p) [K02863]
MSSAC_3420: LSU ribosomal protein L8e (L2p) [K02886]
MSSAC_3423: LSU ribosomal protein L3e (L3p) [K02906]
MSSAC_3410: LSU ribosomal protein L11e (L5p) [K02931]
MSSAC_3407: LSU ribosomal protein L9e (L6p) [K02933]
MSSAC_3809: LSU ribosomal protein P0 (L10p) [K02864]
MSSAC_3811: LSU ribosomal protein L12e (L11p) [K02867]
MSSAC_3808: LSU ribosomal protein L12a (P1/P2) [K02869]
MSSAC_0526: LSU ribosomal protein L13Ae (L13p) [K02871]
MSSAC_3413: LSU ribosomal protein L23e (L14p) [K02874]
MSSAC_3401: LSU ribosomal protein L27Ae (L15p) [K02876]
MSSAC_3404: LSU ribosomal protein L5e (L18p) [K02881]
MSSAC_3418: LSU ribosomal protein L17e (L22p) [K02890]
MSSAC_3421: LSU ribosomal protein L23Ae (L23p) [K02892]
MSSAC_3412: LSU ribosomal protein L26e (L24p) [K02895]
MSSAC_3416: LSU ribosomal protein L35e (L29p) [K02904]
MSSAC_3402: LSU ribosomal protein L7e (L30p) [K02907]
